A KEGG organism pathway
Organism: Tenacibaculum todarodis (Prokaryotes > Bacteria > Bacteroidota > Tenacibaculum)
Genes are placed on KEGG's reference pathway by orthology. The organism may not use every step.
Only part of this genome's gene assignments is listed here.

Reaction sequence 1 (genes listed for only part of it):
Step 1: Sulfate <=> Adenylyl sulfate. ATP + Sulfate <=> Diphosphate + Adenylyl sulfate (R00529, EC 2.7.7.4). Catalysed by sulfate adenylyltransferase subunit 1: LPB136_13110; sulfate adenylyltransferase subunit 2: LPB136_13105.
Step 2: Adenylyl sulfate => 3'-Phosphoadenylyl sulfate. Reaction R00509.
Step 3: 3'-Phosphoadenylyl sulfate => Sulfite. Thioredoxin + 3'-Phosphoadenylyl sulfate <=> Thioredoxin disulfide + Sulfite + Adenosine 3',5'-bisphosphate (R02021, EC 1.8.4.8). Catalysed by phosphoadenosine phosphosulfate reductase: LPB136_13100.
Step 4: Sulfite <=> Hydrogen sulfide. Hydrogen sulfide + 3 NADP+ + 3 H2O <=> Sulfite + 3 NADPH + 3 H+ (R00858, EC 1.8.1.2). Catalysed by sulfite reductase (NADPH) flavoprotein alpha-component: LPB136_05400. Alternatively: Hydrogen sulfide + 6 Oxidized ferredoxin + 3 H2O <=> Sulfite + 6 Reduced ferredoxin + 6 H+ (R00859, EC 1.8.7.1). Catalysed by sulfite reductase (ferredoxin): LPB136_13115.

Further reactions:
- L-Serine => O-Acetyl-L-serine. L-Serine + Acetyl-CoA <=> O-Acetyl-L-serine + CoA (R00586, EC 2.3.1.30). Catalysed by serine O-acetyltransferase: LPB136_13140.
- 3'-Phosphoadenylyl sulfate => Adenylyl sulfate. 3'-Phosphoadenylyl sulfate + H2O <=> Adenylyl sulfate + Orthophosphate (R00508, EC 3.1.3.7). Catalysed by bifunctional oligoribonuclease and PAP phosphatase NrnA: LPB136_02710.
- Methanethiol => Dimethyl sulfide. S-Adenosyl-L-methionine + Methanethiol <=> S-Adenosyl-L-homocysteine + Dimethyl sulfide (R11546, EC 2.1.1.334). Catalysed by methanethiol S-methyltransferase: LPB136_11690.
- Thiosulfate => Sulfite. Thiosulfate + Cyanide ion <=> Sulfite + Thiocyanate (R01931, EC 2.8.1.1). Catalysed by thiosulfate/3-mercaptopyruvate sulfurtransferase: LPB136_05535.

Name of this pathway: Sulfur metabolism - Tenacibaculum todarodis
KEGG pathway ten00920
Class: Metabolism > Energy metabolism

Sulfur is an essential element for life and the metabolism of organic sulfur compounds plays an important role in the global sulfur cycle. Sulfur occurs in various oxidation states ranging from +6 in sulfate to -2 in sulfide (H2S). Sulfate reduction can occur in both an energy consuming assimilatory pathway and an energy producing dissimilatory pathway. The assimilatory pathway, which is found in a wide range of organisms, produces reduced sulfur compounds for the biosynthesis of S-containing amino acids and does not lead to direct excretion of sulfide. In the dissimilatory pathway, which is restricted to obligatory anaerobic bacterial and archaeal lineages, sulfate (or sulfur) is the terminal electron acceptor of the respiratory chain producing large quantities of inorganic sulfide. Both pathways start from the activation of sulfate by reaction with ATP to form adenylyl sulfate (APS). In the assimilatory pathway APS is converted to 3'-phosphoadenylyl sulfate (PAPS) and then reduced to sulfite, and sulfite is further reduced to sulfide by the assimilatory sulfite reductase. In the dissimilatory pathway APS is directly reduced to sulfite, and sulfite is further reduced to sulfide by the dissimilatory sulfite reductase. The capacity for oxidation of sulfur is quite widespread among bacteria and archaea, comprising phototrophs and chemolithoautotrophs. The SOX (sulfur-oxidation) system is a well-known sulfur oxidation pathway and is found in both photosynthetic and non-photosynthetic sulfur-oxidizing bacteria. Green sulfur bacteria and purple sulfur bacteria carry out anoxygenic photosynthesis with reduced sulfur compounds such as sulfide and elemental sulfur, as well as thiosulfate (in some species with the SOX system), as the electron donor for photoautotrophic growth. In some chemolithoautotrophic sulfur oxidizers (such as Thiobacillus denitrificans), it has been suggested that dissimilatory sulfur reduction enzymes operate in the reverse direction, forming a sulfur oxidation pathway from sulfite to APS and then to sulfate.
